MapMan bin: Photosynthesis > photophosphorylation > cyclic electron flow
Species: Hordeum vulgare
Database: MapMan bin assignment (PLAZA 5.0)
Identifier: 1.1.6
Parent bin: Photosynthesis > photophosphorylation
Child terms with annotated genes: Photosynthesis > photophosphorylation > cyclic electron flow > PGR5-PGRL1 complex (2)

Photosynthesis > photophosphorylation > cyclic electron flow > PGR5-PGRL1 complex (2):
- Horvu_MOREX_5H01G744800
- Horvu_MOREX_7H01G377100
